Hydrolases: acting on ester bonds (EC 3.1) in the metabolic network rhea_MAIZE of Zea mays (Maize)

- geranyl diphosphate diphosphatase: (2E)-geranyl diphosphate + H2O <=> diphosphate + (2E)-geraniol [generic compartment 1]. Genes: LOC541974. EC 3.1.7.11
- farnesyl diphosphatase: diphosphate + (2E,6E)-farnesol <=> (2E,6E)-farnesyl diphosphate + H2O [generic compartment 1]. Genes: LOC541974. EC 3.1.7.6
- phospholipase D: a 1,2-diacyl-sn-glycero-3-phosphocholine + H2O <=> a 1,2-diacyl-sn-glycero-3-phosphate + choline [generic compartment 1]. Genes: LOC542702. EC 3.1.4.4
- protein-serine/threonine phosphatase: O-phospho-L-seryl-[protein] + H2O <=> L-seryl-[protein] + phosphate [generic compartment 1]. Genes: LOC542269. EC 3.1.3.16
- protein-serine/threonine phosphatase: L-threonyl-[protein] + phosphate <=> O-phospho-L-threonyl-[protein] + H2O [generic compartment 1]. Genes: LOC542269. EC 3.1.3.16
- sucrose-phosphate phosphatase: sucrose + phosphate <=> sucrose 6(F)-phosphate + H2O [generic compartment 1]. Genes: LOC541868 or LOC542661. EC 3.1.3.24
- acireductone synthase: 1,2-dihydroxy-5-(methylsulfanyl)pent-1-en-3-one + phosphate <=> 5-methylsulfanyl-2,3-dioxopentyl phosphate + H2O [generic compartment 1]. Genes: LOC100282341. EC 3.1.3.77
- trehalose-phosphatase: alpha,alpha-trehalose + phosphate <=> alpha,alpha-trehalose 6-phosphate + H2O [generic compartment 1]. Genes: LOC732774. EC 3.1.3.12
